Cell cycle organisation > mitosis and meiosis > meiotic recombination > meiotic initiation > regulatory protein (DYAD/SWI1)
Utricularia gibba, MapMan bin assignment (PLAZA 5.0)

Identifier: 13.3.5.1.2
Parent bin: Cell cycle organisation > mitosis and meiosis > meiotic recombination > meiotic initiation

Genes assigned to this bin (4):
unitig_37.g11928 unitig_52.g17768 unitig_37.g11927 unitig_92.g28270
